# Solute transport > carrier-mediated transport > DMT superfamily > solute transporter (UmamiT)

Organism: Avicennia marina
Source: MapMan bin assignment (PLAZA 5.0)

Genes assigned to this bin (43):
MSTRG.16552 MSTRG.25604 MSTRG.27832 MSTRG.1869 MSTRG.2513 MSTRG.1760 MSTRG.610 MSTRG.1364 MSTRG.22414 MSTRG.2042 MSTRG.25322 MSTRG.27600 MSTRG.9904 MSTRG.24162 MSTRG.1363 MSTRG.10719 MSTRG.1870 MSTRG.3186 MSTRG.24204 MSTRG.5250 MSTRG.24163 MSTRG.26175 MSTRG.24165 MSTRG.11866 MSTRG.3183
MSTRG.25206 MSTRG.25323 MSTRG.1238 MSTRG.5690 MSTRG.1868 MSTRG.19107 MSTRG.15618 MSTRG.10720 MSTRG.3824 MSTRG.1455 MSTRG.23994 MSTRG.20495 MSTRG.6307 MSTRG.23995 MSTRG.608 MSTRG.22320 MSTRG.24884 MSTRG.609

Identifier: 24.2.1.5
Parent bin: Solute transport > carrier-mediated transport > DMT superfamily
